Transport, Outer Membrane in Sphingomonas indica Dd16
Subsystem of EMBL GEMs Sphingomonas indica Dd16, a genome-scale metabolic model of Sphingomonas indica Dd16. It holds 16 reactions and 9 genes.
The model file names no subsystems; reactions are grouped by the subsystem or pathway that their identifiers have in BiGG, VMH, KEGG or MetaCyc, so a group may be only a fragment of its pathway.

reaction | equation | compartment | EC | gene rule | PMID
3-methylbutanoic acid transport via diffusion (extracellular to periplasm) | 3-Methylbutanoic acid [extracellular space] <-> 3-Methylbutanoic acid [periplasm] | several | - | WP_085217598.1 | -
4-hydroxybenzaldehyde transport via diffusion (extracellular to periplasm) | 4-Hydroxybenzaldehyde [extracellular space] <-> 4-Hydroxybenzaldehyde [periplasm] | several | - | WP_085217598.1 | -
Arsenate transporter (extracellular to periplasm) | Arsenate [extracellular space] <-> Arsenate [periplasm] | several | - | WP_085217598.1 | -
Butanol transport via diffusion (extracellular to periplasm) | Butanol [extracellular space] <-> Butanol [periplasm] | several | - | WP_085217598.1 | -
Benzoate transport via diffusion (extracellular to periplasm) | Benzoate [extracellular space] <-> Benzoate [periplasm] | several | - | WP_085217598.1 | -
Fe-enterobactin transport via ton system (extracellular) | Fe-enterobactin [extracellular space] + H+ [periplasm] -> H+ [cytosol] + Fe-enterobactin [periplasm] | several | - | WP_085217692.1 and WP_085217985.1 and WP_085218161.1 and WP_085219456.1 | -
Ferulate transport via diffusion  extracellular to periplasm | Ferulate [extracellular space] <-> Ferulate [periplasm] | several | - | - | -
Guanine transport via diffusion (extracellular to periplasm) | Guanine [extracellular space] <-> Guanine [periplasm] | several | - | WP_085217598.1 | -
Isobutyrate transport via diffusion (extracellular to periplasm) | Isobutyrate [extracellular space] <-> Isobutyrate [periplasm] | several | - | WP_085217598.1 | -
Oxalate:Formate antiporter (extracellular to periplasm) | Oxalate [extracellular space] <-> Oxalate [periplasm] | several | - | WP_085217598.1 | -
Salmochelin S4 Fe III transport via ton system extracellular | H+ [periplasm] + Salmochelin-S4-Fe-III [extracellular space] -> H+ [cytosol] + Salmochelin-S4-Fe-III [periplasm] | several | - | (WP_085217692.1 and WP_085217985.1 and WP_085218161.1 and WP_085219456.1) or (WP_085217985.1 and WP_085218161.1 and WP_085218649.1 and WP_085219456.1) | -
Toluene  outer membrane porin transport | Toluene [extracellular space] <-> Toluene [periplasm] | several | - | WP_085217598.1 | -
Novobiocin transport via diffusion (extracellular to periplasm) | Novobiocin [extracellular space] <-> Novobiocin [periplasm] | several | - | none (spontaneous) | -
Novobiocin transport via TolC system | H+ [periplasm] + Novobiocin [periplasm] -> H+ [cytosol] + Novobiocin [extracellular space] | several | - | WP_085218710.1 and WP_085218711.1 and WP_085219536.1 | -
Rifampin transport via diffusion (extracellular to periplasm) | Rifampin [extracellular space] <-> Rifampin [periplasm] | several | - | none (spontaneous) | -
Rifampin transport via TolC system | H+ [periplasm] + Rifampin [periplasm] -> H+ [cytosol] + Rifampin [extracellular space] | several | - | WP_085218710.1 and WP_085218711.1 and WP_085219536.1 | -